MapMan bin: Protein homeostasis > proteolysis > serine-type peptidase activities > chloroplast Clp-type protease complex > adaptor component ClpF
Species: Cardamine hirsuta
Database: MapMan bin assignment (PLAZA 5.0)
Identifier: 19.4.2.9.7
Parent bin: Protein homeostasis > proteolysis > serine-type peptidase activities > chloroplast Clp-type protease complex

Genes assigned to this bin (1):
- CARHR145730
